UDP-alpha-D-glucuronate biosynthesis in Spirosoma rhododendri

Class: Nucleotide-sugar biosynthesis. Proteins placed by automatic annotation (unreviewed entries).

Sub-pathway: UDP-alpha-D-glucuronate from UDP-alpha-D-glucose
Step 1 of 1: UDP-glucose 6-dehydrogenase (EC 1.1.1.22). Genes: HH216_01470 (A0A7L5DGX9), HH216_18895 (A0A7L5DQ41)
  UDP-alpha-D-glucose + 2 NAD(+) + H2O = UDP-alpha-D-glucuronate + 2 NADH + 3 H(+) [RHEA:23596]
